Organism: Peptoniphilus duerdenii ATCC BAA-1640. Proteins placed by automatic annotation (unreviewed entries).

Sub-pathway: S-adenosyl-L-methionine from L-methionine
Step 1 of 1: methionine adenosyltransferase (EC 2.5.1.6). Genes: metK (HMPREF9225_0684, E0NKJ5)
  L-methionine + ATP + H2O = S-adenosyl-L-methionine + phosphate + diphosphate [RHEA:21080]

Pathway: S-adenosyl-L-methionine biosynthesis (amino-acid biosynthesis) in Peptoniphilus duerdenii ATCC BAA-1640.
